Organism: Helianthus annuus
Source: MapMan bin assignment (PLAZA 5.0)

Genes assigned to this bin (4):
HanXRQChr07g0188451, HanXRQChr08g0214251, HanXRQChr15g0477191, HanXRQChr16g0529631

MapMan bin: Cell cycle organisation > cytokinesis > preprophase microtubule organization > TON1-TRM-PP2A (TTP) preprophase band formation complex > scaffolding component PP2A-phosphatase
Identifier: 13.4.1.2.4
Parent bin: Cell cycle organisation > cytokinesis > preprophase microtubule organization > TON1-TRM-PP2A (TTP) preprophase band formation complex
